Histidine metabolism - Methylomagnum ishizawai
KEGG pathway misz00340
Organism: Methylomagnum ishizawai (Prokaryotes > Bacteria > other Gammaproteobacteria > Methylomagnum)
Genes are placed on KEGG's reference pathway by orthology. The organism may not use every step.
Class: Metabolism > Amino acid metabolism

Histidine biosynthesis, PRPP => histidine (module M00026, complete in this genome)
1. 5-Phospho-alpha-D-ribose 1-diphosphate <=> 1-(5-Phospho-D-ribosyl)-ATP. 1-(5-Phospho-D-ribosyl)-ATP + Diphosphate <=> ATP + 5-Phospho-alpha-D-ribose 1-diphosphate (R01071, EC 2.4.2.17). Catalysed by ATP phosphoribosyltransferase: hisG (MishRS11D_14400); ATP phosphoribosyltransferase regulatory subunit: hisZ (MishRS11D_31850).
2. 1-(5-Phospho-D-ribosyl)-ATP => Phosphoribosyl-AMP. 1-(5-Phospho-D-ribosyl)-ATP + H2O <=> Phosphoribosyl-AMP + Diphosphate (R04035, EC 3.6.1.31). Catalysed by phosphoribosyl-ATP pyrophosphohydrolase: hisE (MishRS11D_04910).
3. Phosphoribosyl-AMP => 5-(5-Phospho-D-ribosylaminoformimino)-1-(5-phosphoribosyl)-imidazole-4-carboxamide. Phosphoribosyl-AMP + H2O <=> 5-(5-Phospho-D-ribosylaminoformimino)-1-(5-phosphoribosyl)-imidazole-4-carboxamide (R04037, EC 3.5.4.19). Catalysed by phosphoribosyl-AMP cyclohydrolase: hisI (MishRS11D_04900).
4. 5-(5-Phospho-D-ribosylaminoformimino)-1-(5-phosphoribosyl)-imidazole-4-carboxamide <=> N-(5'-Phospho-D-1'-ribulosylformimino)-5-amino-1-(5''-phospho-D-ribosyl)-4-imidazolecarboxamide (R04640, EC 5.3.1.16). Catalysed by phosphoribosylformimino-5-aminoimidazole carboxamide ribotide isomerase: hisA (MishRS11D_04880), MishRS11D_40170.
5. N-(5'-Phospho-D-1'-ribulosylformimino)-5-amino-1-(5''-phospho-D-ribosyl)-4-imidazolecarboxamide => D-erythro-1-(Imidazol-4-yl)glycerol 3-phosphate. N-(5'-Phospho-D-1'-ribulosylformimino)-5-amino-1-(5''-phospho-D-ribosyl)-4-imidazolecarboxamide + L-Glutamine <=> D-erythro-1-(Imidazol-4-yl)glycerol 3-phosphate + 1-(5'-Phosphoribosyl)-5-amino-4-imidazolecarboxamide + L-Glutamate (R04558, EC 4.3.2.10). Catalysed by imidazole glycerol-phosphate synthase subunit HisF: hisF1 (MishRS11D_04890); imidazole glycerol-phosphate synthase subunit HisH: hisH1 (MishRS11D_04870).
6. D-erythro-1-(Imidazol-4-yl)glycerol 3-phosphate => 3-(Imidazol-4-yl)-2-oxopropyl phosphate. D-erythro-1-(Imidazol-4-yl)glycerol 3-phosphate <=> 3-(Imidazol-4-yl)-2-oxopropyl phosphate + H2O (R03457, EC 4.2.1.19). Catalysed by imidazoleglycerol-phosphate dehydratase: hisB (MishRS11D_04860).
7. 3-(Imidazol-4-yl)-2-oxopropyl phosphate <=> L-Histidinol phosphate. L-Histidinol phosphate + 2-Oxoglutarate <=> 3-(Imidazol-4-yl)-2-oxopropyl phosphate + L-Glutamate (R03243, EC 2.6.1.9). Catalysed by histidinol-phosphate aminotransferase: hisC1 (MishRS11D_14380), hisC2 (MishRS11D_14750).
8. L-Histidinol phosphate => L-Histidinol. Reaction R03013. No gene is listed for this step.
9. L-Histidinol => L-Histidinal. L-Histidinol + NAD+ <=> L-Histidinal + NADH + H+ (R03012, EC 1.1.1.23). Catalysed by histidinol dehydrogenase: hisD (MishRS11D_14390).
10. L-Histidinal => L-Histidine. L-Histidinal + H2O + NAD+ <=> L-Histidine + NADH + H+ (R01163, EC 1.1.1.23). Catalysed by histidinol dehydrogenase: hisD.

Further reactions
L-Histidine => Hercynine. L-Histidine + 3 S-Adenosyl-L-methionine + H+ <=> Hercynine + 3 S-Adenosyl-L-homocysteine (R01169, EC 2.1.1.44). Catalysed by L-histidine Nalpha-methyltransferase: MishRS11D_30640.
Imidazole-4-acetaldehyde => Imidazole-4-acetate. Imidazole-4-acetaldehyde + NAD+ + H2O <=> Imidazole-4-acetate + NADH + H+ (R04065, EC 1.2.1.3). Catalysed by aldehyde dehydrogenase (NAD+): MishRS11D_14580.

Modules complete in this genome
Histidine biosynthesis, PRPP => histidine (M00026)
